One subsystem of 2490855.3 (emmamglass/ProbioticsAndWomensHealth), a genome-scale metabolic model of Lachnoanaerobaculum gingivalis: 8 reactions and 10 genes.
The model file names no subsystems; reactions are grouped by the subsystem or pathway that their identifiers have in BiGG, VMH, KEGG or MetaCyc, so a group may be only a fragment of its pathway.
The model names genes by KEGG entries, such as gfe:Gferi_13145. These are probably homologs, not this organism's own genes.

1. Arylformamidase, EC 3.5.1.9
   N-Formylkynurenine + H2O <=> L-Kynurenine + Formate + H+  (cytosol)
   Genes: gfe:Gferi_13145 or smu:SMU_1172c

2. Aryl-formylamine amidohydrolase, EC 3.5.1.9
   5-Hydroxy-N-formylkynurenine + H2O <=> 5-Hydroxykynurenine + Formate + H+  (cytosol)
   Genes: gfe:Gferi_13145 or smu:SMU_1172c

3. N-Formylanthranilate amidohydrolase, EC 3.5.1.9
   Formylanthranilate + H2O <=> Anthranilate + Formate + H+  (cytosol)
   Genes: gfe:Gferi_13145 or smu:SMU_1172c

4. 5-Hydroxyindoleacetaldehyde:NAD+ oxidoreductase, EC 1.2.1.3
   5-Hydroxyindoleacetaldehyde + H2O + NAD <=> 5-Hydroxyindoleacetate + NADH + 2 H+  (cytosol)
   Genes: lua:D4A81_01870 or lua:D4A81_05130

5. Indole-3-acetaldehyde:NAD+ oxidoreductase, EC 1.2.1.3
   Indoleacetaldehyde + H2O + NAD <=> Indoleacetate + NADH + 2 H+  (cytosol)
   Genes: lua:D4A81_01870 or lua:D4A81_05130

6. Indole Acetamide Hydrolase, EC 3.5.1.4
   Indole-3-acetamide + H2O => NH3 + Indoleacetate  (cytosol)
   Genes: fbt:D770_25305 or lagg:B0E33_10030 or vei:Veis_0353 or lbw:C3V36_01925

7. L-Tryptophan Indole-Lyase (Deaminating; Pyruvate-Forming), EC 4.1.99.1
   L-Tryptophan + H2O <=> indol + NH3 + Pyruvate  (cytosol)
   Genes: lua:D4A81_12835

8. Acetyl-CoA:aralkylamine N-acetyltransferase, EC 2.3.1.87
   Serotonin + Acetyl-CoA => N-Acetylserotonin + CoA + H+  (cytosol)
   Genes: rpln:B1209_13265

Genes: gfe:Gferi_13145, smu:SMU_1172c, lua:D4A81_01870, lua:D4A81_05130, fbt:D770_25305, lagg:B0E33_10030, vei:Veis_0353, lbw:C3V36_01925, lua:D4A81_12835, rpln:B1209_13265

Subsystem: Tryptophan metabolism